Lipoprotein biosynthesis (signal peptide cleavage) in Filibacter tadaridae

Class: Protein modification. Proteins placed by automatic annotation (unreviewed entries).

Other members. Genes: lspA (FILTAD_02376, A0A3P5X4K1)
